Glycogen biosynthesis in Fibrella aestuarina BUZ 2

Class: Glycan biosynthesis. Proteins placed by automatic annotation (unreviewed entries).

Other members. Genes: glgB (FAES_1711, I0K6G8)
